Organism: Rhodotorula diobovata. Proteins placed by automatic annotation (unreviewed entries).

Sub-pathway: alpha-D-mannose 1-phosphate from D-fructose 6-phosphate
Step 1 of 2: mannose-6-phosphate isomerase (EC 5.3.1.8). Genes: DMC30DRAFT_226216 (A0A5C5FVT5), DMC30DRAFT_376407 (A0A5C5FY29)
  D-mannose 6-phosphate = D-fructose 6-phosphate [RHEA:12356]
Step 2 of 2: phosphomannomutase (EC 5.4.2.8). Genes: DMC30DRAFT_355852 (A0A5C5FQZ4)
  alpha-D-mannose 1-phosphate = D-mannose 6-phosphate [RHEA:11140]

Sub-pathway: GDP-alpha-D-mannose from alpha-D-mannose 1-phosphate (GTP route)
Step 1 of 1: mannose-1-phosphate guanylyltransferase (EC 2.7.7.13). Genes: DMC30DRAFT_413045 (A0A5C5G6P1)
  alpha-D-mannose 1-phosphate + GTP + H(+) = GDP-alpha-D-mannose + diphosphate [RHEA:15229]

Pathway: GDP-alpha-D-mannose biosynthesis (nucleotide-sugar biosynthesis) in Rhodotorula diobovata.
